Pstpip2
Organism: Mus musculus (translated from human by orthology)
Evidence: text mining, prediction, high-throughput screens or automatic expansion of pathway diagrams; not curated as such by hand
Identifier: Q99M15
Protein name: Proline-serine-threonine phosphatase-interacting protein 2

Text-mined or predicted regulation:
Transcription factors without a cited paper, each regulates transcription of Pstpip2: Cebpa, Ets1, Fos, Foxa1, Gata2, Gata3, Hnf4a, Runx1, Sox2, Spi1, Tp53 [PAZAR, DoRothEA confidence D]; Klf13, Pknox1 [ReMap, DoRothEA confidence D]; Stat1 [PAZAR, ReMap, DoRothEA confidence B]; Tfap2c [HOCOMOCO, PAZAR, DoRothEA confidence C]